UDP-alpha-D-glucuronate biosynthesis in Marinibacterium profundimaris

Class: Nucleotide-sugar biosynthesis. Proteins placed by automatic annotation (unreviewed entries).

Sub-pathway: UDP-alpha-D-glucuronate from UDP-alpha-D-glucose
Step 1 of 1: UDP-glucose 6-dehydrogenase (EC 1.1.1.22). Genes: ATO3_10000 (A0A225NQ50)
  UDP-alpha-D-glucose + 2 NAD(+) + H2O = UDP-alpha-D-glucuronate + 2 NADH + 3 H(+) [RHEA:23596]
